A KEGG organism pathway
Organism: Atta colombica (Eukaryotes > Animals > Insects > Hymenoptera)
Derived from the reference map by orthology, which does not show that the pathway is active here.
Only part of this genome's gene assignments is listed here.

[Interactions and regulation (reference wiring, genes placed by orthology)]
* Mtl activates Pi3K92E/Pi3K21B.
* Myd88 activates the complex of pll + tub.
* The complex of pll + tub activates 108693910 [TRAF6].
* 108693910 [TRAF6] activates 108688001 [MAP3K7].
* 108688001 [MAP3K7] activates IKKbeta, lic and Mkk4/108691833 [MAP2K7] by phosphorylation.
* IKKbeta phosphorylates 108692115 [NFKBIA].
* 108692115 [NFKBIA] inhibits Rel.
* Mkk4/108691833 [MAP2K7] phosphorylates bsk.
* bsk phosphorylates Jra.
* lic phosphorylates 108687307 [P38].
* 108687307 [P38] activates Jra.
* Myd88 activates 108693910 [TRAF6].
* 108684454 [MAP3K7IP1] binds Tab2 and 108688001 [MAP3K7].
* IKKbeta activates Rel.
* 108693910 [TRAF6] activates 108688001 [MAP3K7].
* Dsor1 phosphorylates rl.
* rl activates Jra.
* Myd88 activates pll.
* tub binds 108693910 [TRAF6].
* tub activates pll by phosphorylation.

[Genes]
* Pi3K92E (108693248): phosphatidylinositol 4,5-bisphosphate 3-kinase catalytic subunit delta isoform [K00922; EC 2.7.1.153]
* Rel (108692040): nuclear factor NF-kappa-B p105 subunit [K02580]
* Pi3K21B (108687967): phosphoinositide-3-kinase regulatory subunit alpha/beta/delta [K02649]
* 108693910: TNF receptor-associated factor 6-A-like [K03175; EC 2.3.2.27]
* Dsor1 (108690272): dual specificity mitogen-activated protein kinase kinase dSOR1 [K04368; EC 2.7.12.2]
* rl (108692870): mitogen-activated protein kinase 1 [K04371; EC 2.7.11.24]
* Mtl (108685382): ras-related C3 botulinum toxin substrate 1 [K04392]
* Dredd (108689132): LOW QUALITY PROTEIN: caspase-8-like [K04398; EC 3.4.22.61]
* 108684454: TAK1-binding protein 1 [K04403]
* Tab2 (108686240): TAK1-binding protein 2 [K04404]
* 108688001: mitogen-activated protein kinase kinase kinase 7-like [K04427; EC 2.7.11.25]
* Mkk4 (108684362): dual specificity mitogen-activated protein kinase kinase 4 [K04430; EC 2.7.12.2]
* 108691833: dual specificity mitogen-activated protein kinase kinase 7-like [K04431; EC 2.7.12.2]
* lic (108691624): dual specificity mitogen-activated protein kinase kinase 6 [K04432; EC 2.7.12.2]
* bsk (108691079): stress-activated protein kinase JNK [K04440; EC 2.7.11.24]
* 108687307: mitogen-activated protein kinase 14B-like isoform X1 [K04441; EC 2.7.11.24]
* Jra (108688923): transcription factor AP-1 [K04448]
* Myd88 (108693766): myeloid differentiation primary response protein MyD88 [K04729]
* pll (108693294): serine/threonine-protein kinase pelle [K04730; EC 2.7.11.1]
* tub (108689235): protein Tube [K04733; EC 2.7.11.1]
* 108692115: NF-kappa-B inhibitor alpha [K04734]
* 108689547: toll-interacting protein [K05402]
* IKKepsilon (108685761): inhibitor of nuclear factor kappa-B kinase subunit epsilon [K05410; EC 2.7.11.10]
* IKKbeta (108691368): inhibitor of nuclear factor kappa-B kinase subunit beta-like [K07209; EC 2.7.11.10]

This pathway is Toll-like receptor signaling pathway - Atta colombica.
KEGG pathway acoc04620
Class: Organismal Systems > Immune system

Specific families of pattern recognition receptors are responsible for detecting microbial pathogens and generating innate immune responses. Toll-like receptors (TLRs) are membrane-bound receptors identified as homologs of Toll in Drosophila. Mammalian TLRs are expressed on innate immune cells, such as macrophages and dendritic cells, and respond to the membrane components of Gram-positive or Gram-negative bacteria. Pathogen recognition by TLRs provokes rapid activation of innate immunity by inducing production of proinflammatory cytokines and upregulation of costimulatory molecules. TLR signaling pathways are separated into two groups: a MyD88-dependent pathway that leads to the production of proinflammatory cytokines with quick activation of NF-{kappa}B and MAPK, and a MyD88-independent pathway associated with the induction of IFN-beta and IFN-inducible genes, and maturation of dendritic cells with slow activation of NF-{kappa}B and MAPK.
